Cell division > mitochondrion/peroxisome binary fission > peroxisome fission
Cucumis sativus, MapMan bin assignment (MapMan store resource 536)

Identifier: 13.6.6
Parent bin: Cell division > mitochondrion/peroxisome binary fission
Child terms with annotated genes: Cell division > mitochondrion/peroxisome binary fission > peroxisome fission > peroxisomal fission factor (PEX11) (3); Cell division > mitochondrion/peroxisome binary fission > peroxisome fission > PEX11-repression factor (FHA3) (1)

Cell division > mitochondrion/peroxisome binary fission > peroxisome fission > peroxisomal fission factor (PEX11) (3):
- csav3_2g028520
- csav3_3g009270
- csav3_6g005800

Cell division > mitochondrion/peroxisome binary fission > peroxisome fission > PEX11-repression factor (FHA3) (1):
csav3_3g012480
